# Solute transport > primary active transport > V-type ATPase complex > peripheral V1 subcomplex > subunit F

Organism: Cenchrus purpureus
Source: MapMan bin assignment (PLAZA 5.0)

Genes assigned to this bin (5):
GWHGAORA057843, GWHGAORA025867, GWHGAORA025899, GWHGAORA061358, GWHGAORA028726

Identifier: 24.1.1.2.6
Parent bin: Solute transport > primary active transport > V-type ATPase complex > peripheral V1 subcomplex
